Glutathione metabolism in Amycolatopsis acidiphila

Class: Sulfur metabolism. Proteins placed by automatic annotation (unreviewed entries).

Member: glutathione gamma-glutamate hydrolase (EC 3.4.19.13); gamma-glutamyltransferase (EC 2.3.2.2). Genes: ggt (FNH06_25200, A0A558A4M4)
  glutathione + H2O = L-cysteinylglycine + L-glutamate [RHEA:28807]
  an N-terminal (5-L-glutamyl)-[peptide] + an alpha-amino acid = 5-L-glutamyl amino acid + an N-terminal L-alpha-aminoacyl-[peptide] [RHEA:23904]
  an S-substituted glutathione + H2O = an S-substituted L-cysteinylglycine + L-glutamate [RHEA:59468]
Member: glutathione gamma-glutamate hydrolase (EC 3.4.19.13); gamma-glutamyltransferase (EC 2.3.2.2). Genes: ggt (FNH06_33860, A0A557ZXW0)
  an S-substituted glutathione + H2O = an S-substituted L-cysteinylglycine + L-glutamate [RHEA:59468]
  an N-terminal (5-L-glutamyl)-[peptide] + an alpha-amino acid = 5-L-glutamyl amino acid + an N-terminal L-alpha-aminoacyl-[peptide] [RHEA:23904]
  glutathione + H2O = L-cysteinylglycine + L-glutamate [RHEA:28807]
